Myo-inositol biosynthesis in Zymoseptoria tritici ST99CH_3D7

Class: Polyol metabolism. Proteins placed by automatic annotation (unreviewed entries).

Sub-pathway: myo-inositol from D-glucose 6-phosphate
Step 1 of 2: inositol-3-phosphate synthase (EC 5.5.1.4). Genes: ZT3D7_G1443 (A0A1X7RFW4)
  D-glucose 6-phosphate = 1D-myo-inositol 3-phosphate [RHEA:10716]
Step 2 of 2: inositol-phosphate phosphatase (EC 3.1.3.25). Genes: ZT3D7_G2375 (A0A1X7RII2), ZT3D7_G4128 (A0A1X7RNK6), ZT3D7_G6309 (A0A1X7RUQ3)
  a myo-inositol phosphate + H2O = myo-inositol + phosphate [RHEA:24056]
